Pathway: Caprolactam degradation - Phoxinus phoxinus (Eurasian minnow)
KEGG pathway pphx00930
Organism: Phoxinus phoxinus (Eurasian minnow)
Genes are placed on KEGG's reference pathway by orthology. The organism may not use every step.
Only part of this genome's gene assignments is listed here.
Class: Metabolism > Xenobiotics biodegradation and metabolism

[Reactions]
- epsilon-Caprolactone => 6-Hydroxyhexanoic acid. epsilon-Caprolactone + H2O <=> 6-Hydroxyhexanoic acid (R03751, EC 3.1.1.17). Catalysed by gluconolactonase: rgn (307007486).
- 6-Hydroxyhexanoic acid => Adipate semialdehyde. 6-Hydroxyhexanoic acid + NADP+ <=> Adipate semialdehyde + NADPH + H+ (R05231, EC 1.1.1.2). Catalysed by alcohol dehydrogenase (NADP+): akr1a1a (306995251), akr1a1b (307007336).
- 5-Carboxy-2-pentenoyl-CoA => (3S)-3-Hydroxyadipyl-CoA. 5-Carboxy-2-pentenoyl-CoA + H2O <=> (3S)-3-Hydroxyadipyl-CoA (R06942, EC 4.2.1.17). Catalysed by enoyl-CoA hydratase / 3-hydroxyacyl-CoA dehydrogenase / 3,2-trans-enoyl-CoA isomerase: ehhadh (307001566).
- (3S)-3-Hydroxyadipyl-CoA => 3-Oxoadipyl-CoA. (3S)-3-Hydroxyadipyl-CoA + NAD+ <=> 3-Oxoadipyl-CoA + NADH + H+ (R06941, EC 1.1.1.35). Catalysed by enoyl-CoA hydratase / 3-hydroxyacyl-CoA dehydrogenase / 3,2-trans-enoyl-CoA isomerase: ehhadh.
